Organism: Microbulbifer aggregans. Proteins placed by automatic annotation (unreviewed entries).

Sub-pathway: L-ectoine from L-aspartate 4-semialdehyde
Step 1 of 3: diaminobutyrate--2-oxoglutarate transaminase (EC 2.6.1.76). Genes: ectB (AUP74_00282, A0A1C9W3P9)
  L-2,4-diaminobutanoate + 2-oxoglutarate = L-aspartate 4-semialdehyde + L-glutamate [RHEA:11160]
Step 2 of 3: diaminobutyrate acetyltransferase (EC 2.3.1.178). Genes: ectA (AUP74_00283, A0A1C9W3N1)
  L-2,4-diaminobutanoate + acetyl-CoA = (2S)-4-acetamido-2-aminobutanoate + CoA + H(+) [RHEA:16901]
Step 3 of 3: ectoine synthase (EC 4.2.1.108). Genes: ectC (AUP74_00281, A0A1C9W3M6)
  (2S)-4-acetamido-2-aminobutanoate = L-ectoine + H2O [RHEA:17281]

Pathway: ectoine biosynthesis (amine and polyamine biosynthesis) in Microbulbifer aggregans.
